EMBL GEMs Amphiplicatus metriothermophilus CGMCC 1 12710: Membrane bioenergetics
Organism: Amphiplicatus metriothermophilus CGMCC 1 12710
3 reactions and 1 gene.
The model file names no subsystems; reactions are grouped by the subsystem or pathway that their identifiers have in BiGG, VMH, KEGG or MetaCyc, so a group may be only a fragment of its pathway.

- FMN + H+ + NADPH -> NADP+ + Flavin mononucleotide reduced in the cytosol. FMN reductase  NADPH dependent, no gene assigned.
- 4 H+ [cytosol] + 0.5 O2 [cytosol] + Menaquinol 7 [cytosol] -> H2O [cytosol] + 4 H+ [extracellular space] + Menaquinone 7 [cytosol]. Menauinol oxidase  72 protons, no gene assigned.
- H+ + NADH + Menaquinone 7 -> NAD+ + Menaquinol 7 in the cytosol. NADH dehydrogenase  Menaquinone 7  no proton, encoded by WP_089411879.1.